Complex: Predicted complex DEPDC1-ITM2B
Organism: Homo sapiens
Complex Portal accession: CPX-21659

Components:
DEPDC1 (DEP domain-containing protein 1A, UniProt Q5TB30)
ITM2B (Integral membrane protein 2B, UniProt Q9Y287)

hu.MAP: huMAP3_04567.1
Evidence: machine learning method evidence used in automatic assertion (ECO:0008004)